# Protein modification > targeting peptide maturation > endomembrane system > SPC endoplasmic signal peptidase complex

Organism: Chlamydomonas reinhardtii
Source: MapMan bin assignment (PLAZA 5.0)

Protein modification > targeting peptide maturation > endomembrane system > SPC endoplasmic signal peptidase complex > catalytic component SEC11 (1):
CHLRE_09g406800v5

Protein modification > targeting peptide maturation > endomembrane system > SPC endoplasmic signal peptidase complex > component SPCs2 (1):
- CHLRE_12g524200v5 (uncharacterized protein)

Protein modification > targeting peptide maturation > endomembrane system > SPC endoplasmic signal peptidase complex > component SPCs3 (1):
- CHLRE_14g620400v5 (uncharacterized protein)

Identifier: 18.11.1.1
Parent bin: Protein modification > targeting peptide maturation > endomembrane system
Child terms with annotated genes: Protein modification > targeting peptide maturation > endomembrane system > SPC endoplasmic signal peptidase complex > catalytic component SEC11 (1); Protein modification > targeting peptide maturation > endomembrane system > SPC endoplasmic signal peptidase complex > component SPCs2 (1); Protein modification > targeting peptide maturation > endomembrane system > SPC endoplasmic signal peptidase complex > component SPCs3 (1)
